Pathway: altered visual phototransduction pathway
Species: Pan paniscus
Database: Rat Genome Database Pathway Ontology annotations
Description: Alterations in the visual phototransduction signaling have been linked to a number conditions such as retinits pigmentosa (RP), Bardet-Biedl syndrome (BBS), macular degeneration and others. More than 200 point mutations in rhodopsin account for ~25% of the autosomal dominant type of RP.
Identifier: PW:0001495
Parent terms: is a visual phototransduction pathway; is a altered photosignal transduction pathway; is a altered vitamin A and metabolites signaling pathway
Evidence codes: ISO sequence orthology

Genes annotated directly (8):
- CNGA1 (cyclic nucleotide gated channel subunit alpha 1): ISO PMID:20212494
- CNGB1 (cyclic nucleotide gated channel subunit beta 1): ISO PMID:20212494
- GUCA1B (guanylate cyclase activator 1B): ISO PMID:20212494
- PDE6A (phosphodiesterase 6A): ISO PMID:20212494
- PDE6B (phosphodiesterase 6B): ISO PMID:20212494
- PDE6G (phosphodiesterase 6G): ISO PMID:20212494
- RHO (rhodopsin): ISO PMID:20212494
- SAG (S-antigen visual arrestin): ISO PMID:20212494
